Organism: Alkalibacillus haloalkaliphilus. Proteins placed by automatic annotation (unreviewed entries).

Sub-pathway: UMP from uracil
Step 1 of 1: uracil phosphoribosyltransferase (EC 2.4.2.9). Genes: upp (AHA02nite_00510, A0A511VZQ1)
  UMP + diphosphate = 5-phospho-alpha-D-ribose 1-diphosphate + uracil [RHEA:13017]

Sub-pathway: UMP from uridine
Step 1 of 1: uridine/cytidine kinase (EC 2.7.1.48). Genes: udk (AHA02nite_22330, A0A511W648)
  uridine + ATP = UMP + ADP + H(+) [RHEA:16825]
  cytidine + ATP = CMP + ADP + H(+) [RHEA:24674]

Pathway: UMP biosynthesis via salvage pathway (pyrimidine metabolism) in Alkalibacillus haloalkaliphilus.
